Organism: Schizosaccharomyces pombe

Inferred computationally, by protein orthology, from the curated human pathway; names of forms and residue numbers follow that pathway's proteins.

Steps, following the curated links (steps without a link are placed after those that make their inputs):

Reaction 1: 4-cholesten-7alpha-ol-3-one is reduced to 5beta-cholestan-7alpha-ol-3-one
4CHOL7aOLONE [endoplasmic reticulum membrane] + H+ [cytosol] + NADPH [cytosol] → 5beta-cholestan-7alpha-ol-3-one [cytosol] + NADP+ [cytosol]
Enzyme or catalyst: Homologues of AKR1D1 [cytosol], alcohol dehydrogenase (NADP+) activity (EC 1.1.1.2)
Where:
  4CHOL7aOLONE = 7alpha-hydroxycholest-4-en-3-one
  5beta-cholestan-7alpha-ol-3-one = 7alpha-hydroxy-5beta-cholestan-3-one
  Homologues of AKR1D1 = any of AKR1D1 (SPAC19G12.09), AKR1D1 (SPBC8E4.04), AKR1D1 (SPAC26F1.07)
Evidence (PubMed): 12543708, 7508385
Leads to: step 2

Reaction 2: 5beta-cholestan-7alpha-ol-3-one is reduced to 5beta-cholestan-3alpha, 7alpha-diol
H+ + 5beta-cholestan-7alpha-ol-3-one + NADPH → 5beta-cholestan-3alpha,7alpha-diol + NADP+
Takes place in: cytosol
Enzyme or catalyst: Homologues of AKR1C4, alcohol dehydrogenase (NADP+) activity (EC 1.1.1.2)
Where:
  5beta-cholestan-3alpha,7alpha-diol = 5beta-cholestane-3alpha,7alpha-diol
  Homologues of AKR1C4 = any of AKR1C4 (SPAC19G12.09), AKR1C4 (SPBC8E4.04), AKR1C4 (SPAC26F1.07)
Evidence (PubMed): 11158055, 12543708

Reaction 3: 4-cholesten-7alpha, 12alpha-diol-3-one is reduced to 5beta-cholesten-7alpha, 12alpha-diol-3-one
4CHOL7a,12aDONE [endoplasmic reticulum membrane] + H+ [cytosol] + NADPH [cytosol] → 5beta-cholesten-7alpha, 12alpha-diol-3-one [cytosol] + NADP+ [cytosol]
Enzyme or catalyst: Homologues of AKR1D1 [cytosol], alcohol dehydrogenase (NADP+) activity (EC 1.1.1.2)
Where:
  4CHOL7a,12aDONE = 7alpha,12alpha-dihydroxycholest-4-en-3-one
  5beta-cholesten-7alpha, 12alpha-diol-3-one = 7alpha,12alpha-dihydroxy-5beta-cholestan-3-one
Evidence (PubMed): 12543708, 7508385
Leads to: step 4

Reaction 4: 5Beta-cholesten-7alpha, 12alpha-diol-3-one is reduced to 5beta-cholestan-3alpha, 7alpha, 12alpha-triol
5beta-cholesten-7alpha, 12alpha-diol-3-one + H+ + NADPH → 5beta-cholestan-3alpha,7alpha,12alpha-triol + NADP+
Takes place in: cytosol
Enzyme or catalyst: Homologues of AKR1C4, alcohol dehydrogenase (NADP+) activity (EC 1.1.1.2)
Where:
  5beta-cholestan-3alpha,7alpha,12alpha-triol = 5beta-cholestane-3alpha,7alpha,12alpha-triol
Evidence (PubMed): 11158055, 12543708

Reaction 5: ABCB11 transports bile salts from cytosol to extracellular region
H2O [cytosol] + bile salts [cytosol] + ATP [cytosol] → ADP [cytosol] + Pi [cytosol] + bile salts [extracellular region]
Enzyme or catalyst: Homologues of ABCB11 [plasma membrane], ABC-type bile acid transporter activity
Where:
  bile salts = any of GCCA, GCDCA, TCCA, TCDCA
  GCCA = glycocholate
  GCDCA = glycochenodeoxycholate
  TCCA = taurocholate
  TCDCA = taurochenodeoxycholic acid
  Homologues of ABCB11 = any of ABCB11 (pmd1), ABCB11 (mam1), ABCB11 (hmt1), ABCB11 (mdl1)
Evidence (PubMed): 12404240, 12404239, 16039748, 14699511

Participating genes (7): SPAC19G12.09, SPAC26F1.07, SPBC8E4.04, hmt1, mam1, mdl1, pmd1

Name of the pathway: Synthesis of bile acids and bile salts via 7alpha-hydroxycholesterol
Reactome R-SPO-193368; GO: bile acid biosynthetic process (GO:0006699)

Part of: Synthesis of bile acids and bile salts

Evidence (PubMed): 12543708